# Tp2g10470 targets

Organism: Thellungiella parvula
Source: PlantRegMap
Method: promoter motif matches that lie in conserved elements or pass the FunTFBS conservation filter

Targets with a functional binding site (FunTFBS) (11):
Tp6g04750, Tp6g14100, Tp3g32220, Tp2g26250, Tp4g23960, Tp6g14780, Tp7g20500, Tp3g01900, Tp1g17300, Tp7g00820, Tp4g14690

Targets with a motif in a conserved element (75):
Tp6g25620 Tp5g01610 Tp6g25710 Tp2g25560 Tp1g23970 Tp1g15800 Tp6g04700 Tp3g21610 Tp4g04430 Tp7g34800 Tp5g04950 Tp7g22580 Tp2g00100 Tp5g10500 Tp1g18680 Tp1g28530 Tp1g13530 Tp6g07300 Tp7g17980 Tp1g08370 Tp2g01180 Tp1g19930 Tp7g09390 Tp1g09770 Tp6g00540
Tp3g19300 Tp3g03380 Tp4g01720 Tp3g19420 Tp7g16310 Tp3g03920 Tp2g25150 Tp6g30020 Tp2g16970 Tp3g33030 Tp5g32020 Tp4g10820 Tp6g33560 Tp5g01600 Tp2g12160 Tp6g25470 Tp5g05060 Tp7g24200 Tp3g03640 Tp7g35570 Tp1g04570 Tp3g15990 Tp4g03260 Tp7g16440 Tp6g03830
Tp1g18360 Tp4g27120 Tp3g03530 Tp1g04060 Tp5g06270 Tp5g27970 Tp1g36220 Tp6g25700 Tp6g24260 Tp7g28400 Tp5g07030 Tp5g01990 Tp6g00550 Tp4g11860 Tp5g30360 Tp6g08400 Tp5g30020 Tp5g09400 Tp1g17790 Tp6g25610 Tp7g21940 Tp1g22660 Tp4g01570 Tp3g00990 Tp1g34360
